Organism: Mus musculus (translated from human by orthology)
Evidence: text mining, prediction, high-throughput screens or automatic expansion of pathway diagrams; not curated as such by hand

Text-mined or predicted regulation:
1. Cdk1 (Cyclin-dependent kinase 1) acts on [this gene product] [NetworKIN; PMID 17570479]
2. Gsk3b (Glycogen synthase kinase-3 beta) acts on [this gene product] [NetworKIN; PMID 17570479]
3. Mapk8 acts on [this gene product] [NetworKIN; PMID 17570479]
4. Atoh7 (Transcription factor Atoh7) induces transcription of [this gene product] [GEREDB; PMID 14623245]
5. Transcription factors without a cited paper, each regulates transcription of [this gene product]: Arid2, Atf4, Foxp2 [ReMap, DoRothEA confidence D]; Cebpa, Ctcf, Ets1, Fos, Foxa1, Hnf4a, Stat1, Tfap2c, Znf263 [PAZAR, DoRothEA confidence D]; Ctbp2, Suz12 [ENCODE-proximal]
6. Phosphorylation at Ser157 by Cdk1 [KEA; PMID 17570479]; Gsk3b [KEA; PMID 17570479]; Mapk8 [KEA; PMID 17570479]

Target: Isl2
Identifier: Q9CXV0
Protein name: Insulin gene enhancer protein ISL-2